A KEGG organism pathway
Organism: Shewanella mesophila (Prokaryotes > Bacteria > other Gammaproteobacteria > Shewanella)
Genes are placed on KEGG's reference pathway by orthology. The organism may not use every step.
Only part of this genome's gene assignments is listed here.

Interactions and regulation (reference wiring, genes placed by orthology)
- K0I73_01120 [qseC] activates K0I73_01125 [qseB] by phosphorylation.
- luxS is linked to R-THMF (relation type not given).

Genes
- ribA (K0I73_07070): GTP cyclohydrolase II [K01497; EC 3.5.4.25]
- K0I73_11450: 3-deoxy-7-phosphoheptulonate synthase [K01626; EC 2.5.1.54]
- K0I73_13910: 3-deoxy-7-phosphoheptulonate synthase [K01626; EC 2.5.1.54]
- aroG (K0I73_14860): 3-deoxy-7-phosphoheptulonate synthase AroG [K01626; EC 2.5.1.54]
- K0I73_10730: anthranilate synthase component 1 [K01657; EC 4.1.3.27]
- K0I73_10735: aminodeoxychorismate/anthranilate synthase component II [K01658; EC 4.1.3.27]
- K0I73_03885: AMP-binding protein [K01897; EC 6.2.1.3]
- K0I73_06300: long-chain fatty acid--CoA ligase [K01897; EC 6.2.1.3]
- fadD (K0I73_10455): long-chain-fatty-acid--CoA ligase FadD [K01897; EC 6.2.1.3]
- K0I73_18720: long-chain fatty acid--CoA ligase [K01897; EC 6.2.1.3]
- K0I73_06320: ABC transporter ATP-binding protein [K01996]
- K0I73_06315: ABC transporter substrate-binding protein [K01999]
- secA (K0I73_16780): preprotein translocase subunit SecA [K03070; EC 7.4.2.8]
- secB (K0I73_18795): preprotein translocase subunit SecB [K03071]
- secE (K0I73_00680): preprotein translocase subunit SecE [K03073]
- secG (K0I73_05285): preprotein translocase subunit SecG [K03075]
- secY (K0I73_00845): preprotein translocase subunit SecY [K03076]
- ffh (K0I73_13935): signal recognition particle protein [K03106; EC 3.6.5.4]
- ftsY (K0I73_17775): fused signal recognition particle receptor [K03110]
- yajC (K0I73_11025): preprotein translocase subunit YajC [K03210]
- yidC (K0I73_19035): YidC/Oxa1 family membrane protein insertase [K03217]
- hfq (K0I73_03130): host factor-I protein [K03666]
- luxS (K0I73_05115): S-ribosylhomocysteine lyase [K07173; EC 4.4.1.21]
- K0I73_01120: sensor histidine kinase N-terminal domain-containing protein [K07645; EC 2.7.13.3]
- K0I73_01125: response regulator transcription factor [K07666]
- crp (K0I73_03225): cAMP-activated global transcriptional regulator CRP [K10914]
- ribD (K0I73_13315): bifunctional diaminohydroxyphosphoribosylaminopyrimidine deaminase/5-amino-6-(5-phosphoribosylamino)uracil reductase RibD [K11752; EC 3.5.4.26, 1.1.1.193]

Name of this pathway: Quorum sensing - Shewanella mesophila
KEGG pathway smes02024
Class: Cellular Processes > Cellular community - prokaryotes
